Glycerophospholipid metabolism in Candida dubliniensis (strain CD36 / ATCC MYA-646 / CBS 7987 / NCPF 3949 / NRRL Y-17841)
Subsystem of Path2Models BMID000000140230, a genome-scale metabolic model of Candida dubliniensis (strain CD36 / ATCC MYA-646 / CBS 7987 / NCPF 3949 / NRRL Y-17841). It holds 44 reactions and 36 genes.
The model assigns no subsystems; reactions are grouped by the KEGG pathway of their KEGG reaction, so a group may be only a fragment of its pathway. Arrows are two-way because the pipeline did not curate directions.

- H(+) + CMP + 3-sn-phosphatidyl-L-serine <=> a CDP-diacylglycerol + L-serine in the intracellular. CDP-diacylglycerol:L-serine 3-phosphatidyltransferase (EC 2.7.8.8), encoded by CHO1 [CD36_10550].
- H(+) + CMP + a 1-phosphatidyl-1D-myo-inositol <=> myo-inositol + a CDP-diacylglycerol in the intracellular. CDP-diacylglycerol:myo-inositol 3-phosphatidyltransferase (EC 2.7.8.11), encoded by CD36_44870.
- H(+) + diphosphate(3-) + a CDP-diacylglycerol <=> H(+) + a 1,2-diacylglycerol-3-phosphate + CTP(3-) in the intracellular. CTP:phosphatidate cytidyltransferase (EC 2.7.7.41), encoded by CDS1 [CD36_53800].
- 1,2-diacyl-sn-glycerol + phosphate <=> a 1,2-diacylglycerol-3-phosphate + H2O in the intracellular. 1,2-diacyl-sn-glycerol 3-phosphate phosphohydrolase (EC 3.1.3.4, 3.1.3.81), encoded by SMP2 [CD36_16400] or CD36_15730.
- a 1,2-diacylglycerol-3-phosphate + CoA <=> 1-acyl-sn-glycerol 3-phosphate + acyl-CoA in the intracellular. acyl-CoA:1-acyl-sn-glycerol-3-phosphate 2-O-acyltransferase (EC 2.3.1.51), encoded by LPT1 [CD36_21750] or CD36_80370 or SLC1 [CD36_82560].
- CoA + 1-acyl-sn-glycerol 3-phosphate <=> acyl-CoA + sn-glycerol 3-phosphate(2-) in the intracellular. acyl-CoA:sn-glycerol-3-phosphate 1-O-acyltransferase (EC 2.3.1.15), encoded by SCT2 [CD36_17480] or SCT1 [CD36_80750].
- CoA + 1-acylglycerone 3-phosphate <=> acyl-CoA + glycerone phosphate in the intracellular. Acyl-CoA:glycerone-phosphate O-acyltransferase (EC 2.3.1.42), encoded by SCT2 [CD36_17480] or SCT1 [CD36_80750].
- a 1,2-diacyl-sn-glycero-3-phosphocholine + CoA <=> acyl-CoA + 1-acylglycerophosphocholine in the intracellular. Acyl-CoA:1-acyl-sn-glycero-3-phosphocholine O-acyltransferase (EC 2.3.1.23, 2.3.1.51), encoded by LPT1 [CD36_21750].
- H(+) + fatty acid anion + 1-acylglycerophosphocholine <=> H(+) + a 1,2-diacyl-sn-glycero-3-phosphocholine + H2O in the intracellular. Phosphatidylcholine 2-acylhydrolase (EC 3.1.1.4), encoded by CD36_80370.
- H(+) + a 1,2-diacylglycerol-3-phosphate + choline <=> a 1,2-diacyl-sn-glycero-3-phosphocholine + H2O in the intracellular. Phosphatidylcholine phosphatidohydrolase (EC 3.1.4.4), encoded by PLD1 [CD36_10880].
- H(+) + a 1,2-diacyl-sn-glycero-3-phosphocholine + S-adenosyl-L-homocysteine <=> S-adenosyl-L-methionine + phosphatidyl-N,N-dimethylethanolamine in the intracellular. S-Adenosyl-L-methionine:phosphatidyl-N-dimethylethanolamine N-methyltransferase (EC 2.1.1.16, 2.1.1.71), encoded by OPI3 [CD36_86550].
- H(+) + S-adenosyl-L-homocysteine + phosphatidyl-N,N-dimethylethanolamine <=> S-adenosyl-L-methionine + phosphatidyl-N-methylethanolamine in the intracellular. S-Adenosyl-L-methionine:phosphatidyl-N-methylethanolamine N-methyltransferase (EC 2.1.1.16, 2.1.1.71), encoded by OPI3 [CD36_86550].
- H(+) + S-adenosyl-L-homocysteine + phosphatidyl-N-methylethanolamine <=> S-adenosyl-L-methionine + sn-glycero-3-phosphoethanolamine zwitterion in the intracellular. S-Adenosyl-L-methionine:phosphatidylethanolamine N-methyltransferase (EC 2.1.1.17), encoded by CHO2 [CD36_27490].
- H(+) + a diacylglycerolhomoserine + 5'-S-methyl-5'-thioadenosine <=> S-adenosyl-L-methionine + 1,2-diacyl-sn-glycerol in the intracellular. S-adenosyl-L-methionine:1,2-diacyl-sn-glycerol 3-amino-3-carboxypropyltransferase, encoded by BTA1 [CD36_10780].
- H(+) + a 1,2-diacylglycerol-3-phosphate + CDP <=> 1,2-diacyl-sn-glycerol + CTP(3-) in the intracellular. CTP:1,2-diacyl-sn-glycerol 3-phosphotransferase (EC 2.7.1.174), encoded by CD36_15730 or SMP2 [CD36_16400].
- H(+) + a 1,2-diacylglycerol-3-phosphate + ADP <=> ATP + 1,2-diacyl-sn-glycerol in the intracellular. ATP:1,2-diacylglycerol 3-phosphotransferase (EC 2.7.1.107), encoded by CD36_15730 or SMP2 [CD36_16400].
- H(+) + choline phosphate + CTP(3-) <=> H(+) + diphosphate(3-) + CDP-choline(1-) in the intracellular. CTP:choline-phosphate cytidylyltransferase (EC 2.7.7.15), encoded by PCT1 [CD36_40620].
- H(+) + diphosphate(3-) + CDP-ethanolamine(1-) <=> H(+) + phosphoethanolamine + CTP(3-) in the intracellular. CTP:ethanolamine-phosphate cytidylyltransferase (EC 2.7.7.14), encoded by MUQ1 [CD36_15240].
- H(+) + phosphoethanolamine + ADP <=> ethanolamine + ATP in the intracellular. ATP:ethanolamine O-phosphotransferase (EC 2.7.1.82), encoded by CD36_71150.
- H2O + sn-glycero-3-phosphoethanolamine zwitterion <=> a 1,2-diacylglycerol-3-phosphate + ethanolamine in the intracellular. Phosphatidylethanolamine phosphatidohydrolase (EC 3.1.4.4), encoded by PLD1 [CD36_10880].
- H2O + sn-glycero-3-phosphoethanolamine zwitterion <=> H(+) + ethanolamine + sn-glycerol 3-phosphate(2-) in the intracellular. sn-Glycero-3-phosphoethanolamine glycerophosphohydrolase (EC 3.1.4.2, 3.1.4.46), encoded by CD36_62630.
- ethanolamine + 3-sn-phosphatidyl-L-serine <=> sn-glycero-3-phosphoethanolamine zwitterion + L-serine in the intracellular. L-1-phosphatidylethanolamine:L-serine phosphatidyltransferase (EC 2.7.8.29), encoded by PSD1 [CD36_00540] or PSD2 [CD36_54300].
- H2O + sn-glycero-3-phosphoethanolamine zwitterion <=> H(+) + fatty acid anion + 1-acyl-sn-glycero-3-phosphoethanolamine in the intracellular. Phosphatidylethanolamine 2-acylhydrolase (EC 3.1.1.4), encoded by CD36_80370.
- H2O + 1-acyl-sn-glycero-3-phosphoethanolamine <=> H(+) + sn-glycero-3-phosphoethanolamine zwitterion + fatty acid anion in the intracellular. 1-Acyl-sn-glycero-3-phosphoethanolamine aldehydohydrolase (EC 3.1.1.5), encoded by PLB5 [CD36_07760] or PLB4.5 [CD36_16240] or CD36_33890 or PLB3 [CD36_34860] or PLB1 [CD36_62110] or PLB2 [CD36_62120].
- H2O + 2-acyl-sn-glycero-3-phosphoethanolamine <=> sn-glycero-3-phosphoethanolamine zwitterion + fatty acid anion in the intracellular. L-2-Lysophosphatidylethanolamine aldehydohydrolase (EC 3.1.1.5), encoded by CD36_33890.
- H2O + 2-acylglycerophosphocholine <=> H(+) + L-alpha-glycerophosphocholine + fatty acid anion in the intracellular. R02744 (EC 3.1.1.5), encoded by CD36_33890.
- H2O + 1-acylglycerophosphocholine <=> L-alpha-glycerophosphocholine + fatty acid anion in the intracellular. 1-Acyl-sn-glycero-3-phosphocholine acylhydrolase (EC 3.1.1.4, 3.1.1.5), encoded by PLB5 [CD36_07760] or PLB4.5 [CD36_16240] or CD36_33890 or PLB3 [CD36_34860] or PLB1 [CD36_62110] or PLB2 [CD36_62120].
- H2O + a cardiolipin <=> H(+) + a monolysocardiolipin + fatty acid anion in the intracellular. cardiolipin acylhydrolase (EC 3.1.1.-), encoded by CD36_60420 or CD36_73760.
- CoA + a cardiolipin <=> a monolysocardiolipin + acyl-CoA in the intracellular. R09037 (EC 2.3.1.-), encoded by TAZ1 [CD36_23470].
- CoA + sn-glycero-3-phosphoethanolamine zwitterion <=> acyl-CoA + 1-acyl-sn-glycero-3-phosphoethanolamine in the intracellular. Acyl-CoA:1-acyl-sn-glycero-3-phosphoethanolamine O-acyltransferase (EC 2.3.1.23, 2.3.1.51), encoded by LPT1 [CD36_21750].
- CoA + a 1-phosphatidyl-1D-myo-inositol <=> acyl-CoA + 1-acylglycerophosphoinositol in the intracellular. acyl-CoA:1-acyl-sn-glycero-3-phosphoinositol O-acyltransferase (EC 2.3.1.-, 2.3.1.51), encoded by LPT1 [CD36_21750].
- CoA + sn-glycerol 3-phosphate(2-) <=> acyl-CoA + 1-acyl-sn-glycero-3-phosphoglycerol in the intracellular. acyl-CoA:1-acyl-sn-glycero-3-phosphoglycerol O-acyltransferase (EC 2.3.1.-, 2.3.1.51), encoded by LPT1 [CD36_21750].
- CoA + 3-sn-phosphatidyl-L-serine <=> 1-acyl-sn-glycero-3-phosphoserine + acyl-CoA in the intracellular. acyl-CoA:1-acyl-sn-glycero-3-phosphoserine O-acyltransferase (EC 2.3.1.-, 2.3.1.51), encoded by LPT1 [CD36_21750].
- H2O + L-alpha-glycerophosphocholine <=> H(+) + sn-glycerol 3-phosphate(2-) + choline in the intracellular. sn-Glycero-3-phosphocholine glycerophosphohydrolase (EC 3.1.4.2, 3.1.4.46), encoded by CD36_62630.
- H(+) + choline phosphate + ADP <=> ATP + choline in the intracellular. ATP:choline phosphotransferase (EC 2.7.1.32), encoded by CD36_85280.
- H2O + choline phosphate <=> phosphate + choline in the intracellular. Phosphocholine phosphohydrolase (EC 2.7.7.15, 3.1.3.75), encoded by CD36_85280.
- H(+) + NADH(2-) + glycerone phosphate <=> sn-glycerol 3-phosphate(2-) + NAD(+) in the intracellular. sn-Glycerol-3-phosphate:NAD+ 2-oxidoreductase (EC 1.1.1.261, 1.1.1.8, 1.1.1.94), encoded by GPD1 [CD36_24300] or GPD2 [CD36_62130].
- H(+) + sn-glycerol 3-phosphate(2-) + FAD <=> H(+) + FADH2 + glycerone phosphate in the intracellular. sn-Glycerol-3-phosphate:(acceptor) 2-oxidoreductase (EC 1.1.5.3, 1.1.99.5), encoded by GUT2 [CD36_46220].
- H(+) + CMP + 3-(3-sn-phosphatidyl)-sn-glycerol 1-phosphate <=> a CDP-diacylglycerol + sn-glycerol 3-phosphate(2-) in the intracellular. CDP-diacylglycerol:sn-glycerol-3-phosphate 3-phosphatidyltransferase (EC 2.7.8.5), encoded by PEL1 [CD36_70170].
- H(+) + CMP + a cardiolipin <=> a CDP-diacylglycerol + sn-glycerol 3-phosphate(2-) in the intracellular. CDP-diacylglycerol:phosphatidylglycerol 3-phosphatidyltransferase (EC 2.7.8.-, 2.7.8.5), encoded by CD36_00110.
- alditol + a cardiolipin <=> 2 sn-glycerol 3-phosphate(2-) in the intracellular. R07390 (EC 2.7.8.-), encoded by CD36_00110.
- H(+) + 3-sn-phosphatidyl-L-serine <=> CO(2) + sn-glycero-3-phosphoethanolamine zwitterion in the intracellular. Phsophatidyl-L-serine carboxy-lyase (EC 4.1.1.65), encoded by PSD1 [CD36_00540] or PSD2 [CD36_54300].
- 3 H(+) + a diacylglyceryl-N,N,N-trimethylhomoserine + 3 S-adenosyl-L-homocysteine <=> a diacylglycerolhomoserine + 3 S-adenosyl-L-methionine in the intracellular. S-adenosylmethionine:diacylglycerylhomoserine N-methyltransferase (diacylglyceryl-N,N,N-trimethylhomoserine-forming), encoded by BTA1 [CD36_10780].
- H(+) + 1-acylglycerone 3-phosphate + NADPH <=> 1-acyl-sn-glycerol 3-phosphate + NADP(+) in the intracellular. R02756 (EC 1.1.1.101), encoded by AYR1 [CD36_80820].

Genes: CHO1, SMP2, CD36_15730, LPT1, CD36_80370, SLC1, SCT2, SCT1, CD36_44870, PCT1, CD36_85280, MUQ1, CD36_71150, PLD1, CD36_62630, GPD1, GPD2, GUT2, PLB5, PLB4.5, CD36_33890, PLB3, PLB1, PLB2, CDS1, AYR1, PSD1, PSD2, CHO2, PEL1, CD36_00110, TAZ1, CD36_60420, CD36_73760, BTA1, OPI3